Organism: Granulicella tundricola MP5ACTX9. Proteins placed by automatic annotation (unreviewed entries).

Sub-pathway: phenylpyruvate from prephenate
Step 1 of 1: prephenate dehydratase (EC 4.2.1.51). Genes: pheA (AciX9_2637, E8WWJ8)
  prephenate + H(+) = 3-phenylpyruvate + CO2 + H2O [RHEA:21648]

Pathway: L-phenylalanine biosynthesis (amino-acid biosynthesis) in Granulicella tundricola MP5ACTX9.
